Organism: Homo sapiens
Evidence: text mining, prediction, high-throughput screens or automatic expansion of pathway diagrams; not curated as such by hand

Text-mined or predicted regulation:
E2F4 (Transcription factor E2F4) regulates transcription of [this gene product] [ARACNe-GTEx, HTRIdb, PAZAR, DoRothEA confidence D; PMID 17531812]
Transcription factors without a cited paper, each regulates transcription of [this gene product]: CTCF [ENCODE-proximal, HOCOMOCO, JASPAR, PAZAR, DoRothEA confidence C]; CTCFL, GABPA, GTF2B, MAX, MYC, TAF1, YY1 [ENCODE-proximal]; EGR1, ETS1, FOS, FOXA1, GATA2, GATA3, STAT1, TFAP2C [PAZAR, DoRothEA confidence D]; GLYR1, MBD2, THAP1 [ReMap, DoRothEA confidence D]; ZNF263 [ARACNe-GTEx, PAZAR, DoRothEA confidence D]

Target: NOM1
Identifier: Q5C9Z4
Protein name: Nucleolar MIF4G domain-containing protein 1